Organism: Vaccinium macrocarpon
Source: MapMan bin assignment (PLAZA 5.0)

Genes assigned to this bin (1):
- vmacro14094

MapMan bin: Nutrient uptake > nitrogen assimilation > nitrate uptake system > nitrate transceptor (NRT1.1)
Identifier: 25.1.2.1
Parent bin: Nutrient uptake > nitrogen assimilation > nitrate uptake system
